Glutathione metabolism - Lancefieldella parvula
KEGG pathway apv00480
Organism: Lancefieldella parvula (Prokaryotes > Bacteria > Actinomycetota > Lancefieldella)
Projected from a reference pathway through KEGG orthologs, so not all of it need apply to this organism.
Class: Metabolism > Metabolism of other amino acids

Reactions:
  Glutathione => Glutathione disulfide. Hydrogen peroxide + 2 Glutathione <=> Glutathione disulfide + 2 H2O (R00274, EC 1.11.1.9). Catalysed by glutathione peroxidase: Apar_0968.
  Putrescine => Spermidine. S-Adenosylmethioninamine + Putrescine <=> 5'-Methylthioadenosine + Spermidine (R01920, EC 2.5.1.16). Catalysed by spermidine synthase: Apar_0507.
  Cadaverine => Aminopropylcadaverine. S-Adenosylmethioninamine + Cadaverine <=> 5'-Methylthioadenosine + Aminopropylcadaverine (R08359, EC 2.5.1.16). Catalysed by spermidine synthase: Apar_0507.
